IMP biosynthesis via de novo pathway in Actinomarinicola tropica

Class: Purine metabolism. Proteins placed by automatic annotation (unreviewed entries).

Sub-pathway: IMP from 5-formamido-1-(5-phospho-D-ribosyl)imidazole-4-carboxamide
Step 1 of 1: IMP cyclohydrolase (EC 3.5.4.10); phosphoribosylaminoimidazolecarboxamide formyltransferase (EC 2.1.2.3). Genes: purH (GH723_01750, A0A5Q2RJB5)
  IMP + H2O = 5-formamido-1-(5-phospho-D-ribosyl)imidazole-4-carboxamide [RHEA:18445]
  (6R)-10-formyltetrahydrofolate + 5-amino-1-(5-phospho-beta-D-ribosyl)imidazole-4-carboxamide = 5-formamido-1-(5-phospho-D-ribosyl)imidazole-4-carboxamide + (6S)-5,6,7,8-tetrahydrofolate [RHEA:22192]

Sub-pathway: N(1)-(5-phospho-D-ribosyl)glycinamide from 5-phospho-alpha-D-ribose 1-diphosphate
Step 1 of 2: amidophosphoribosyltransferase (EC 2.4.2.14). Genes: purF (GH723_17570, A0A5Q2RJ05)
  5-phospho-beta-D-ribosylamine + L-glutamate + diphosphate = 5-phospho-alpha-D-ribose 1-diphosphate + L-glutamine + H2O [RHEA:14905]
Step 2 of 2: phosphoribosylamine--glycine ligase (EC 6.3.4.13). Genes: purD (GH723_17615, A0A5Q2RQR1)
  5-phospho-beta-D-ribosylamine + glycine + ATP = N(1)-(5-phospho-beta-D-ribosyl)glycinamide + ADP + phosphate + H(+) [RHEA:17453]

Sub-pathway: N(2)-formyl-N(1)-(5-phospho-D-ribosyl)glycinamide from N(1)-(5-phospho-D-ribosyl)glycinamide (10-formyl THF route)
Step 1 of 1: phosphoribosylglycinamide formyltransferase 1 (EC 2.1.2.2). Genes: purN (GH723_01745, A0A5Q2RAN2)
  N(1)-(5-phospho-beta-D-ribosyl)glycinamide + (6R)-10-formyltetrahydrofolate = N(2)-formyl-N(1)-(5-phospho-beta-D-ribosyl)glycinamide + (6S)-5,6,7,8-tetrahydrofolate + H(+) [RHEA:15053]

Sub-pathway: 5-amino-1-(5-phospho-D-ribosyl)imidazole from N(2)-formyl-N(1)-(5-phospho-D-ribosyl)glycinamide
Step 1 of 2: phosphoribosylformylglycinamidine synthase (EC 6.3.5.3). Genes: purS (GH723_17590, A0A5Q2RLP5), purL (GH723_17575, A0A5Q2RS82)
  N(2)-formyl-N(1)-(5-phospho-beta-D-ribosyl)glycinamide + L-glutamine + ATP + H2O = 2-formamido-N(1)-(5-O-phospho-beta-D-ribosyl)acetamidine + L-glutamate + ADP + phosphate + H(+) [RHEA:17129]
Step 1 of 2: phosphoribosylformylglycinamidine synthase (EC 6.3.5.3); glutaminase (EC 3.5.1.2). Genes: purQ (GH723_17585, A0A5Q2RP87)
  N(2)-formyl-N(1)-(5-phospho-beta-D-ribosyl)glycinamide + L-glutamine + ATP + H2O = 2-formamido-N(1)-(5-O-phospho-beta-D-ribosyl)acetamidine + L-glutamate + ADP + phosphate + H(+) [RHEA:17129]
  L-glutamine + H2O = L-glutamate + NH4(+) [RHEA:15889]
Step 2 of 2: phosphoribosylformylglycinamidine cyclo-ligase (EC 6.3.3.1). Genes: purM (GH723_17565, A0A5Q2RIR8)
  2-formamido-N(1)-(5-O-phospho-beta-D-ribosyl)acetamidine + ATP = 5-amino-1-(5-phospho-beta-D-ribosyl)imidazole + ADP + phosphate + H(+) [RHEA:23032]

Sub-pathway: 5-amino-1-(5-phospho-D-ribosyl)imidazole-4-carboxylate from 5-amino-1-(5-phospho-D-ribosyl)imidazole (N5-CAIR route)
Step 1 of 2: 5-(carboxyamino)imidazole ribonucleotide synthase (EC 6.3.4.18). Genes: purK (GH723_07300, A0A5Q2RM41)
  5-amino-1-(5-phospho-beta-D-ribosyl)imidazole + hydrogencarbonate + ATP = 5-carboxyamino-1-(5-phospho-D-ribosyl)imidazole + ADP + phosphate + 2 H(+) [RHEA:19317]
Step 2 of 2: 5-(carboxyamino)imidazole ribonucleotide mutase (EC 5.4.99.18). Genes: purE (GH723_07295, A0A5Q2RDF7)
  5-carboxyamino-1-(5-phospho-D-ribosyl)imidazole + H(+) = 5-amino-1-(5-phospho-D-ribosyl)imidazole-4-carboxylate [RHEA:13193]

Sub-pathway: 5-amino-1-(5-phospho-D-ribosyl)imidazole-4-carboxamide from 5-amino-1-(5-phospho-D-ribosyl)imidazole-4-carboxylate
Step 1 of 2: phosphoribosylaminoimidazolesuccinocarboxamide synthase (EC 6.3.2.6). Genes: purC (GH723_17600, A0A5Q2RK61)
  5-amino-1-(5-phospho-D-ribosyl)imidazole-4-carboxylate + L-aspartate + ATP = (2S)-2-[5-amino-1-(5-phospho-beta-D-ribosyl)imidazole-4-carboxamido]succinate + ADP + phosphate + 2 H(+) [RHEA:22628]
Step 2 of 2: adenylosuccinate lyase (EC 4.3.2.2). Genes: GH723_17605 (A0A5Q2RMR0)
  N(6)-(1,2-dicarboxyethyl)-AMP = fumarate + AMP [RHEA:16853]
  (2S)-2-[5-amino-1-(5-phospho-beta-D-ribosyl)imidazole-4-carboxamido]succinate = 5-amino-1-(5-phospho-beta-D-ribosyl)imidazole-4-carboxamide + fumarate [RHEA:23920]
